# Steroid degradation - Shewanella halifaxensis
KEGG pathway shl00984
Organism: Shewanella halifaxensis (Prokaryotes > Bacteria > other Gammaproteobacteria > Shewanella)
Projected from a reference pathway through KEGG orthologs, so not all of it need apply to this organism.
Class: Metabolism > Xenobiotics biodegradation and metabolism

Reactions:
- Androstenedione => Androsta-1,4-diene-3,17-dione. Androstenedione + Acceptor <=> Androsta-1,4-diene-3,17-dione + Reduced acceptor (R09884, EC 1.3.99.4). Catalysed by 3-oxosteroid 1-dehydrogenase: Shal_2097.
- Androsta-1,4-diene-3,17-dione => 9alpha-Hydroxyandrosta-1,4-diene-3,17-dione. Androsta-1,4-diene-3,17-dione + 2 Reduced ferredoxin + 2 H+ + Oxygen <=> 9alpha-Hydroxyandrosta-1,4-diene-3,17-dione + 2 Oxidized ferredoxin + H2O (R09860, EC 1.14.15.30). Catalysed by 3-ketosteroid 9alpha-monooxygenase subunit A: Shal_2093; 3-ketosteroid 9alpha-monooxygenase subunit B: Shal_2102.
- 3-Hydroxy-9,10-secoandrosta-1,3,5(10)-triene-9,17-dione => 3,4-Dihydroxy-9,10-secoandrosta-1,3,5(10)-triene-9,17-dione. 3-Hydroxy-9,10-secoandrosta-1,3,5(10)-triene-9,17-dione + Reduced FMN + Oxygen <=> 3,4-Dihydroxy-9,10-secoandrosta-1,3,5(10)-triene-9,17-dione + FMN + H2O (R09819, EC 1.14.14.12). Catalysed by 3-hydroxy-9,10-secoandrosta-1,3,5(10)-triene-9,17-dione monooxygenase: Shal_2101; 3-hydroxy-9,10-secoandrosta-1,3,5(10)-triene-9,17-dione monooxygenase reductase component: Shal_2091.
- 3,4-Dihydroxy-9,10-secoandrosta-1,3,5(10)-triene-9,17-dione => 3-Hydroxy-5,9,17-trioxo-4,5:9,10-disecoandrosta-1(10),2-dien-4-oate. 3,4-Dihydroxy-9,10-secoandrosta-1,3,5(10)-triene-9,17-dione + Oxygen <=> 3-Hydroxy-5,9,17-trioxo-4,5:9,10-disecoandrosta-1(10),2-dien-4-oate (R04597, EC 1.13.11.25). Catalysed by 3,4-dihydroxy-9,10-secoandrosta-1,3,5(10)-triene-9,17-dione 4,5-dioxygenase: Shal_2124.
- 3-Hydroxy-5,9,17-trioxo-4,5:9,10-disecoandrosta-1(10),2-dien-4-oate => 3-[(3aS,4S,7aS)-7a-Methyl-1,5-dioxo-octahydro-1H-inden-4-yl]propanoate. 3-Hydroxy-5,9,17-trioxo-4,5:9,10-disecoandrosta-1(10),2-dien-4-oate + H2O <=> 3-[(3aS,4S,7aS)-7a-Methyl-1,5-dioxo-octahydro-1H-inden-4-yl]propanoate + (2Z,4Z)-2-Hydroxyhexa-2,4-dienoate (R09883, EC 3.7.1.17). Catalysed by 4,5:9,10-diseco-3-hydroxy-5,9,17-trioxoandrosta-1(10),2-diene-4-oate hydrolase: Shal_2118.
- 3-[(3aS,4S,7aS)-7a-Methyl-1,5-dioxo-octahydro-1H-inden-4-yl]propanoate => 3-[(3aS,4S,7aS)-7a-Methyl-1,5-dioxo-octahydro-1H-inden-4-yl]propanoyl-CoA. ATP + 3-[(3aS,4S,7aS)-7a-Methyl-1,5-dioxo-octahydro-1H-inden-4-yl]propanoate + CoA <=> AMP + Diphosphate + 3-[(3aS,4S,7aS)-7a-Methyl-1,5-dioxo-octahydro-1H-inden-4-yl]propanoyl-CoA (R10769, EC 6.2.1.41). Catalysed by HIP---CoA ligase: Shal_2098.
- Testosterone => Androstenedione. Testosterone + NAD+ <=> Androstenedione + NADH + H+ (R01836, EC 1.1.1.51). Catalysed by 3(or 17)beta-hydroxysteroid dehydrogenase: Shal_2144.
- Testosterone => Androstenedione. Testosterone + NADP+ <=> Androstenedione + NADPH + H+ (R01838, EC 1.1.1.51). Catalysed by 3(or 17)beta-hydroxysteroid dehydrogenase: Shal_2144.
- Epiandrosterone => 5alpha-Androstane-3,17-dione. Epiandrosterone + NAD+ <=> 5alpha-Androstane-3,17-dione + NADH + H+ (R09956, EC 1.1.1.51). Catalysed by 3(or 17)beta-hydroxysteroid dehydrogenase: Shal_2144.
- Dehydroepiandrosterone => 5-Androstene-3,17-dione. Dehydroepiandrosterone + NAD+ <=> 5-Androstene-3,17-dione + NADH + H+ (R09957, EC 1.1.1.51). Catalysed by 3(or 17)beta-hydroxysteroid dehydrogenase: Shal_2144.
- 5-Androstene-3,17-dione <=> Androstenedione (R09955, EC 5.3.3.1). Catalysed by steroid Delta-isomerase: Shal_2145.
